Lipoprotein biosynthesis (signal peptide cleavage) in Gelidibacter salicanalis

Class: Protein modification. Proteins placed by automatic annotation (unreviewed entries).

Other members. Genes: lspA (ES711_12650, A0A5C7ADN2), lspA (ES711_09075, A0A5C7AIV1)
